A KEGG organism pathway
Organism: Ignisphaera aggregans (Prokaryotes > Archaea > Thermoproteota > Ignisphaera)
The steps and any description are KEGG's general ones. This genome's genes are matched to them by orthology.

## Reaction sequence 1 (genes listed for only part of it)
1) L-Arginine => Agmatine. Reaction R00566. No gene is listed for this step.
2) Agmatine => Putrescine. Agmatine + H2O <=> Putrescine + Urea (R01157, EC 3.5.3.11). Catalysed by agmatinase: Igag_1381.
3) New starting compound: S-Adenosyl-L-methionine => S-Adenosylmethioninamine. S-Adenosyl-L-methionine + H+ <=> S-Adenosylmethioninamine + CO2 (R00178, EC 4.1.1.50). Catalysed by S-adenosylmethionine decarboxylase: Igag_0081, Igag_1218.
4) S-Adenosylmethioninamine + Putrescine => Spermidine. S-Adenosylmethioninamine + Putrescine <=> 5'-Methylthioadenosine + Spermidine (R01920, EC 2.5.1.16). Catalysed by spermidine synthase: spermidine synthase (Igag_1396).

## Further reactions
- (S)-1-Pyrroline-5-carboxylate <=> L-Proline. L-Proline + NADP+ <=> (S)-1-Pyrroline-5-carboxylate + NADPH + H+ (R01251, EC 1.5.1.2). Catalysed by pyrroline-5-carboxylate reductase: Igag_0590.
- (S)-1-Pyrroline-5-carboxylate <=> L-Proline. L-Proline + NAD+ <=> (S)-1-Pyrroline-5-carboxylate + NADH + H+ (R01248, EC 1.5.1.2). Catalysed by pyrroline-5-carboxylate reductase: Igag_0590.
- L-1-Pyrroline-3-hydroxy-5-carboxylate => Hydroxyproline. Hydroxyproline + NAD+ <=> L-1-Pyrroline-3-hydroxy-5-carboxylate + NADH + H+ (R03291, EC 1.5.1.2). Catalysed by pyrroline-5-carboxylate reductase: Igag_0590.
- L-1-Pyrroline-3-hydroxy-5-carboxylate => Hydroxyproline. Hydroxyproline + NADP+ <=> L-1-Pyrroline-3-hydroxy-5-carboxylate + NADPH + H+ (R03293, EC 1.5.1.2). Catalysed by pyrroline-5-carboxylate reductase: Igag_0590.
- L-erythro-4-Hydroxyglutamate => (4R)-4-Hydroxy-2-oxoglutarate. L-erythro-4-Hydroxyglutamate + 2-Oxoglutarate <=> (4R)-4-Hydroxy-2-oxoglutarate + L-Glutamate (R05052, EC 2.6.1.1). Catalysed by aspartate aminotransferase: Igag_0379.

The pathway described above: Arginine and proline metabolism - Ignisphaera aggregans
KEGG pathway iag00330
Class: Metabolism > Amino acid metabolism
